Organism: Quercus lobata
Source: MapMan bin assignment (PLAZA 5.0)

ATPase components (10):
LOC115960351 LOC115964102 LOC115974394 LOC115977017 LOC115977391 LOC115991736 LOC115991748 QL02p097189 RPT3 RPT5A

Non-ATPase components (20):
RPN12A LOC115955995 LOC115964057 LOC115994338 LOC115974205 LOC115993568 QL11p050674 QL11p008649 LOC115954251 ATS9 EIF2 QL10p005029 QL05p040991 LOC115992503 EMB2719 RPN10 LOC115955334 LOC115994848 LOC115968721 LOC115971008

MapMan bin: Protein homeostasis > ubiquitin-proteasome system > 26S proteasome > 19S regulatory particle
Identifier: 19.2.5.2
Parent bin: Protein homeostasis > ubiquitin-proteasome system > 26S proteasome
Child terms with annotated genes: Protein homeostasis > ubiquitin-proteasome system > 26S proteasome > 19S regulatory particle > ATPase components (10); Protein homeostasis > ubiquitin-proteasome system > 26S proteasome > 19S regulatory particle > non-ATPase components (20)
